Amino acid metabolism > biosynthesis > glutamate family > glutamate-derived amino acids > arginine > carbamoyl phosphate synthetase heterodimer > large subunit
Brassica napus, MapMan bin assignment (PLAZA 5.0)

Identifier: 4.1.1.1.2.1.1
Parent bin: Amino acid metabolism > biosynthesis > glutamate family > glutamate-derived amino acids > arginine > carbamoyl phosphate synthetase heterodimer

Genes assigned to this bin (2):
- A09p36600
- C05p28660
